Organism: Lupinus albus
Source: MapMan bin assignment (PLAZA 5.0)

Component (1):
Lalb_Chr25g0286791

Component (1):
Lalb_Chr11g0075871

Component (1):
Lalb_Chr17g0345771

MapMan bin: DNA damage response > homologous recombination repair (HR) > DNA resection MRE11-RAD50-NBS1 (MRN) complex
Identifier: 14.3.3
Parent bin: DNA damage response > homologous recombination repair (HR)
Child terms with annotated genes: DNA damage response > homologous recombination repair (HR) > DNA resection MRE11-RAD50-NBS1 (MRN) complex > component MRE11 (1); DNA damage response > homologous recombination repair (HR) > DNA resection MRE11-RAD50-NBS1 (MRN) complex > component RAD50 (1); DNA damage response > homologous recombination repair (HR) > DNA resection MRE11-RAD50-NBS1 (MRN) complex > component NBS1 (1)
